A KEGG organism pathway
Organism: Lachnoclostridium sp. YL32 (Prokaryotes > Bacteria > Clostridia > Lachnoclostridium)
Genes are placed on KEGG's reference pathway by orthology. The organism may not use every step.

[Genes]
A4V08_06750: 16S ribosomal RNA [K01977]
A4V08_15755: 16S ribosomal RNA [K01977]
A4V08_17815: 16S ribosomal RNA [K01977]
A4V08_22480: 16S ribosomal RNA [K01977]
A4V08_22535: 16S ribosomal RNA [K01977]
A4V08_06735: 23S ribosomal RNA [K01980]
A4V08_15735: 23S ribosomal RNA [K01980]
A4V08_17825: 23S ribosomal RNA [K01980]
A4V08_22500: 23S ribosomal RNA [K01980]
A4V08_22550: 23S ribosomal RNA [K01980]
rrf (A4V08_06745): 5S ribosomal RNA [K01985]
rrf (A4V08_15750): 5S ribosomal RNA [K01985]
rrf (A4V08_17820): 5S ribosomal RNA [K01985]
rrf (A4V08_22485): 5S ribosomal RNA [K01985]
rrf (A4V08_22540): 5S ribosomal RNA [K01985]
A4V08_17430: RNA-binding protein [K02945]
A4V08_19025: hypothetical protein [K02945]
A4V08_23430: RNA-binding protein [K02945]
A4V08_33925: 30S ribosomal protein S1 [K02945]
A4V08_02335: 30S ribosomal protein S2 [K02967]
A4V08_22115: 30S ribosomal protein S3 [K02982]
A4V08_22220: 30S ribosomal protein S4 [K02986]
A4V08_22170: 30S ribosomal protein S5 [K02988]
A4V08_13510: 30S ribosomal protein S6 [K02990]
A4V08_12325: 30S ribosomal protein S7 [K02992]
A4V08_22155: 30S ribosomal protein S8 [K02994]
A4V08_22275: 30S ribosomal protein S9 [K02996]
A4V08_22080: 30S ribosomal protein S10 [K02946]
A4V08_22215: 30S ribosomal protein S11 [K02948]
A4V08_12330: 30S ribosomal protein S12 [K02950]
A4V08_22210: 30S ribosomal protein S13 [K02952]
rpsN (A4V08_22150): 30S ribosomal protein S14 [K02954]
A4V08_06820: 30S ribosomal protein S15 [K02956]
A4V08_00790: 30S ribosomal protein S16 [K02959]
A4V08_22130: 30S ribosomal protein S17 [K02961]
A4V08_13500: 30S ribosomal protein S18 [K02963]
A4V08_22105: 30S ribosomal protein S19 [K02965]
A4V08_07270: 30S ribosomal protein S20 [K02968]
A4V08_34670: 30S ribosomal protein S21 [K02970]
A4V08_21350: 50S ribosomal protein L1 [K02863]
A4V08_22100: 50S ribosomal protein L2 [K02886]
A4V08_22085: 50S ribosomal protein L3 [K02906]
A4V08_22090: 50S ribosomal protein L4 [K02926]
A4V08_22145: 50S ribosomal protein L5 [K02931]
A4V08_22160: 50S ribosomal protein L6 [K02933]
A4V08_15310: 50S ribosomal protein L9 [K02939]
A4V08_21355: 50S ribosomal protein L10 [K02864]
A4V08_21345: 50S ribosomal protein L11 [K02867]
A4V08_21360: 50S ribosomal protein L7/L12 [K02935]
A4V08_22270: 50S ribosomal protein L13 [K02871]
A4V08_22135: 50S ribosomal protein L14 [K02874]
A4V08_22180: 50S ribosomal protein L15 [K02876]
A4V08_22120: 50S ribosomal protein L16 [K02878]
A4V08_22230: 50S ribosomal protein L17 [K02879]
A4V08_22165: 50S ribosomal protein L18 [K02881]
A4V08_34560: 50S ribosomal protein L19 [K02884]
A4V08_07570: 50S ribosomal protein L20 [K02887]
A4V08_00440: 50S ribosomal protein L21 [K02888]
A4V08_22110: 50S ribosomal protein L22 [K02890]
A4V08_22095: 50S ribosomal protein L23 [K02892]
A4V08_22140: 50S ribosomal protein L24 [K02895]
A4V08_00450: 50S ribosomal protein L27 [K02899]
A4V08_34735: 50S ribosomal protein L28 [K02902]
A4V08_22125: 50S ribosomal protein L29 [K02904]
A4V08_22175: 50S ribosomal protein L30 [K02907]
A4V08_13285: 50S ribosomal protein L31 [K02909]
A4V08_35370: 50S ribosomal protein L32 [K02911]
A4V08_21330: 50S ribosomal protein L33 [K02913]
A4V08_17750: 50S ribosomal protein L34 [K02914]
A4V08_07575: 50S ribosomal protein L35 [K02916]
A4V08_36760: 50S ribosomal protein L36 [K02919]

Name of this pathway: Ribosome - Lachnoclostridium sp. YL32
KEGG pathway lacy03010
Class: Genetic Information Processing > Translation
